# Cytoskeleton organisation > nuclear dynamics > nuclear movement

Organism: Oryza sativa Japonica Group
Source: MapMan bin assignment (MapMan store resource 541)

Cytoskeleton organisation > nuclear dynamics > nuclear movement > SUN-WIP cytoskeleton-nucleoskeleton-linker complex (5):
- LOC4347396 (WPP domain-interacting protein 1)
- LOC4338258 (SUN domain-containing protein 1)
- LOC4345933 (WPP domain-interacting protein 1)
- LOC4324382 (SUN domain-containing protein 1)
- LOC4336124 (WPP domain-interacting protein 2)

Cytoskeleton organisation > nuclear dynamics > nuclear movement > myosin-SUN-WIP adaptor (WIT) (1):
- LOC4338189 (WPP domain-interacting tail-anchored protein 1)

Identifier: 20.4.2
Parent bin: Cytoskeleton organisation > nuclear dynamics
Child terms with annotated genes: Cytoskeleton organisation > nuclear dynamics > nuclear movement > SUN-WIP cytoskeleton-nucleoskeleton-linker complex (5); Cytoskeleton organisation > nuclear dynamics > nuclear movement > myosin-SUN-WIP adaptor (WIT) (1)
